Pathway: Citrate cycle (TCA cycle) - Cyanobacterium sp. HL-69
KEGG pathway cyl00020
Organism: Cyanobacterium sp. HL-69 (Prokaryotes > Bacteria > Cyanobacteriota > Cyanobacterium)
Genes are placed on KEGG's reference pathway by orthology. The organism may not use every step.
Class: Metabolism > Carbohydrate metabolism

The citrate cycle (TCA cycle, Krebs cycle) is an important aerobic pathway for the final steps of the oxidation of carbohydrates and fatty acids. The cycle starts with acetyl-CoA, the activated form of acetate, derived from glycolysis and pyruvate oxidation for carbohydrates and from beta oxidation of fatty acids. The two-carbon acetyl group in acetyl-CoA is transferred to the four-carbon compound of oxaloacetate to form the six-carbon compound of citrate. In a series of reactions two carbons in citrate are oxidized to CO2 and the reaction pathway supplies NADH for use in the oxidative phosphorylation and other metabolic processes. The pathway also supplies important precursor metabolites including 2-oxoglutarate. At the end of the cycle the remaining four-carbon part is transformed back to oxaloacetate. According to the genome sequence data, many organisms seem to lack genes for the full cycle, but contain genes for specific segments.

[Citrate cycle, first carbon oxidation, oxaloacetate => 2-oxoglutarate (module M00010, complete in this genome)]
Step 1: Oxaloacetate + Acetyl-CoA <=> Citrate. Citrate + CoA <=> Acetyl-CoA + H2O + Oxaloacetate (R00351, EC 2.3.3.1, 2.3.3.5). Catalysed by citrate synthase: gltA (AA637_15235).
Step 2: Citrate <=> Isocitrate. Citrate <=> cis-Aconitate + H2O (R01325, EC 4.2.1.3). Catalysed by aconitate hydratase 2 / 2-methylisocitrate dehydratase: acnB (AA637_15225). Then: Isocitrate <=> cis-Aconitate + H2O (R01900, EC 4.2.1.3). Catalysed by aconitate hydratase 2 / 2-methylisocitrate dehydratase: acnB. Alternatively: Citrate <=> Isocitrate (R01324, EC 4.2.1.3). Catalysed by aconitate hydratase 2 / 2-methylisocitrate dehydratase: acnB.
Step 3: Isocitrate => 2-Oxoglutarate. Isocitrate + NADP+ <=> Oxalosuccinate + NADPH + H+ (R01899, EC 1.1.1.42). Catalysed by isocitrate dehydrogenase: icd (AA637_00535). Then: Oxalosuccinate <=> 2-Oxoglutarate + CO2 (R00268, EC 1.1.1.42). Catalysed by isocitrate dehydrogenase: icd. Alternatively: Isocitrate + NADP+ <=> 2-Oxoglutarate + CO2 + NADPH + H+ (R00267, EC 1.1.1.42). Catalysed by isocitrate dehydrogenase: icd.

[Pyruvate oxidation, pyruvate => acetyl-CoA (module M00307, complete in this genome)]
Step 1: Pyruvate + Thiamin diphosphate => 2-(alpha-Hydroxyethyl)thiamine diphosphate. Pyruvate + Thiamin diphosphate <=> 2-(alpha-Hydroxyethyl)thiamine diphosphate + CO2 (R00014, EC 1.2.4.1). Catalysed by pyruvate dehydrogenase E1 component subunit alpha: pdhA (AA637_00635); pyruvate dehydrogenase E1 component subunit beta: pdhB (AA637_12975).
Step 2: 2-(alpha-Hydroxyethyl)thiamine diphosphate + Enzyme N6-(lipoyl)lysine <=> [Dihydrolipoyllysine-residue acetyltransferase] S-acetyldihydrolipoyllysine + Thiamin diphosphate (R03270, EC 1.2.4.1). Catalysed by pyruvate dehydrogenase E1 component subunit alpha: pdhA; pyruvate dehydrogenase E1 component subunit beta: pdhB.
Step 3: [Dihydrolipoyllysine-residue acetyltransferase] S-acetyldihydrolipoyllysine <=> Acetyl-CoA + Enzyme N6-(dihydrolipoyl)lysine. Acetyl-CoA + Enzyme N6-(dihydrolipoyl)lysine <=> CoA + [Dihydrolipoyllysine-residue acetyltransferase] S-acetyldihydrolipoyllysine (R02569, EC 2.3.1.12). Catalysed by pyruvate dehydrogenase E2 component (dihydrolipoyllysine-residue acetyltransferase): pdhC (AA637_00330).
* Alternative to steps 1-3: Pyruvate => Acetyl-CoA. Pyruvate + CoA + NAD+ <=> Acetyl-CoA + CO2 + NADH + H+ (R00209, EC 1.2.1.104). Catalysed by pyruvate dehydrogenase E1 component subunit alpha: pdhA; pyruvate dehydrogenase E1 component subunit beta: pdhB; dihydrolipoyl dehydrogenase: pdhD (AA637_08720); pyruvate dehydrogenase E2 component (dihydrolipoyllysine-residue acetyltransferase): pdhC.
Step 4: Enzyme N6-(dihydrolipoyl)lysine <=> Enzyme N6-(lipoyl)lysine. Enzyme N6-(dihydrolipoyl)lysine + NAD+ <=> Enzyme N6-(lipoyl)lysine + NADH + H+ (R07618, EC 1.8.1.4). Catalysed by dihydrolipoyl dehydrogenase: pdhD.

[Citrate cycle (TCA cycle, Krebs cycle) (module M00009, partly present)]
Step 1: Acetyl-CoA + Oxaloacetate <=> Citrate. Reaction R00351 (gltA), as in step 1 of module M00010.
Step 2: Citrate <=> Isocitrate. Reaction R01325 (acnB), as in step 2 of module M00010. Then: Reaction R01900 (acnB), as in step 2 of module M00010. Alternatively: Reaction R01324 (acnB), as in step 2 of module M00010.
Step 3: Isocitrate => 2-Oxoglutarate. Reaction R01899 (icd), as in step 3 of module M00010. Then: Reaction R00268 (icd), as in step 3 of module M00010. Alternatively: Reaction R00267 (icd), as in step 3 of module M00010.
Step 4: 2-Oxoglutarate + Enzyme N6-(lipoyl)lysine => [Dihydrolipoyllysine-residue succinyltransferase] S-succinyldihydrolipoyllysine. Reaction R00621 then R03316 or R01700. No gene is listed for this step.
Step 5: [Dihydrolipoyllysine-residue succinyltransferase] S-succinyldihydrolipoyllysine <=> Succinyl-CoA + Enzyme N6-(dihydrolipoyl)lysine. Reaction R02570. No gene is listed for this step.
Step 6: Enzyme N6-(dihydrolipoyl)lysine <=> Enzyme N6-(lipoyl)lysine. Reaction R07618 (pdhD), as in step 4 of module M00307.
Step 7: Succinyl-CoA <=> Succinate. ATP + Succinate + CoA <=> ADP + Orthophosphate + Succinyl-CoA (R00405, EC 6.2.1.5). Catalysed by succinyl-CoA synthetase alpha subunit: sucD (AA637_09295); succinyl-CoA synthetase beta subunit: sucC (AA637_05375).
Step 8: Succinate <=> Fumarate. Quinone + Succinate <=> Hydroquinone + Fumarate (R02164, EC 1.3.5.1). Catalysed by succinate dehydrogenase flavoprotein subunit: sdhA (AA637_11950); succinate dehydrogenase iron-sulfur subunit: sdhB (AA637_03140); succinate dehydrogenase cytochrome b subunit: sdhC (AA637_07070).
Step 9: Fumarate <=> (S)-Malate. (S)-Malate <=> Fumarate + H2O (R01082, EC 4.2.1.2). Catalysed by fumarate hydratase, class II: fumC (AA637_06475).
Step 10: (S)-Malate <=> Oxaloacetate. (S)-Malate + NAD+ <=> Oxaloacetate + NADH + H+ (R00342, EC 1.1.1.37). Catalysed by malate dehydrogenase: mdh (AA637_02500).

[Compounds on the reference map, across all species]
Pyruvate; Acetyl-CoA; 2-Oxoglutarate; Oxaloacetate; Succinate; Thiamin diphosphate; Phosphoenolpyruvate; Succinyl-CoA; Fumarate; (S)-Malate; Citrate; Isocitrate; cis-Aconitate; 2-(alpha-Hydroxyethyl)thiamine diphosphate; Oxalosuccinate; 3-Carboxy-1-hydroxypropyl-ThPP; Enzyme N6-(lipoyl)lysine; Enzyme N6-(dihydrolipoyl)lysine; [Dihydrolipoyllysine-residue succinyltransferase] S-succinyldihydrolipoyllysine; [Dihydrolipoyllysine-residue acetyltransferase] S-acetyldihydrolipoyllysine

[Modules complete in this genome]
* Citrate cycle, first carbon oxidation, oxaloacetate => 2-oxoglutarate (M00010)
* Pyruvate oxidation, pyruvate => acetyl-CoA (M00307)

[Related pathways]
* Glycolysis / Gluconeogenesis; Ascorbate and aldarate metabolism; Fatty acid biosynthesis; Fatty acid degradation; Oxidative phosphorylation; Arginine biosynthesis; Alanine, aspartate and glutamate metabolism; Valine, leucine and isoleucine degradation; Tyrosine metabolism; D-Amino acid metabolism; Glyoxylate and dicarboxylate metabolism
